Biosynthesis of Lipoxins (LX)

Organism: Rattus norvegicus
Source: Reactome R-RNO-2142700; GO: lipoxin biosynthetic process (GO:2001301)

Inferred computationally, by protein orthology, from the curated human pathway; names of forms and residue numbers follow that pathway's proteins.

Evidence (PubMed): 16968948, 28827365, 19244215

Part of: Biosynthesis of specialized proresolving mediators (SPMs)

Steps, following the curated links (steps without a link are placed after those that make their inputs):

(1) 5S-HpETE is dehydrated to LTA4 by ALOX5
Equation: 5S-HpETE → LTA4 + H2O
Location: cytosol
Enzyme or catalyst: ALOX5:ALOX5AP:LTC4S [nuclear envelope], oxidoreductase activity (active unit: p-S272-ALOX5 (Alox5)) (EC 1)
Where:
  LTA4 = leukotriene A4(1-)
  ALOX5:ALOX5AP:LTC4S = complex of ALOX5AP trimer, LTC4S trimer, p-S272-ALOX5:Ca2+:Fe2+
  ALOX5AP trimer = complex of 3 Alox5ap
  LTC4S trimer = complex of 3 LTC4S
  p-S272-ALOX5:Ca2+:Fe2+ = complex of 2 Ca2+, Fe2+, p-S272-ALOX5 (Alox5)
  p-S272-ALOX5 (Alox5): with O-phospho-L-serine at 272
Evidence (PubMed): 3006030, 3118366, 3164719
Follows, from another pathway: Oxidation of arachidonic acid to 5-HpETE (in Synthesis of Leukotrienes (LT) and Eoxins (EX))
Leads on, in another pathway, to: LTA4 is converted to LTC4 by LTC4S (in Synthesis of Leukotrienes (LT) and Eoxins (EX)); LTA4 is hydrolyzed to LTB4 (in Synthesis of Leukotrienes (LT) and Eoxins (EX)); LTA4 is converted to EXA4 by ALOX15 (in Synthesis of Leukotrienes (LT) and Eoxins (EX))

(2) ALOX12 oxidises LTA4 to LXA4
Equation: 2 LTA4 + O2 + 2 H2O → 2 LXA4
Location: cytosol
Enzyme or catalyst: ALOX12:Fe2+, oxidoreductase activity, acting on single donors with incorporation of molecular oxygen, incorporation of two atoms of oxygen (EC 1.13.11)
Where:
  LXA4 = lipoxin A4(1-)
  ALOX12:Fe2+ = complex of Fe2+, ALOX12
Evidence (PubMed): 8250832, 2155925, 3770188
Next: step 5

(3) ALOX12 oxidises LTA4 to LXB4
Equation: 2 LTA4 + O2 + 2 H2O → 2 LXB4
Location: cytosol
Enzyme or catalyst: ALOX12:Fe2+, oxidoreductase activity, acting on single donors with incorporation of molecular oxygen, incorporation of two atoms of oxygen (EC 1.13.11)
Where:
  LXB4 = lipoxin B4(1-)
Evidence (PubMed): 8250832, 2155925, 3770188

(4) ALOX5 oxidises 15S-HpETE to LXA4/B4
Equation: O2 + 2 15S-HpETE → 2 LXA4/B4
Location: cytosol
Enzyme or catalyst: ALOX5:ALOX5AP:LTC4S [nuclear envelope], oxidoreductase activity, acting on single donors with incorporation of molecular oxygen, incorporation of two atoms of oxygen (active unit: p-S272-ALOX5:Ca2+:Fe2+) (EC 1.13.11)
Where:
  LXA4/B4 = any of LXA4, LXB4
Evidence (PubMed): 6422933, 3579953, 6089195, 3770188
Follows, from another pathway: Arachidonate is oxidised to 15S-HpETE by ALOX15/15B (in Synthesis of 15-eicosatetraenoic acid derivatives)
Next: step 5

(5) LXA4 is oxidised to 15k-LXA4 by HPGD
Equation: LXA4 + NAD → 15k-LXA4 + H+ + NADH
Location: cytosol
Enzyme or catalyst: HPGD dimer, 15-hydroxyprostaglandin dehydrogenase (NAD+) activity (EC 1.1.1.141)
Where:
  15k-LXA4 = 15-oxolipoxin A4(1-)
  HPGD dimer = complex of 2 HPGD
Evidence (PubMed): 10837478

(6) ALOX5 oxidises 15R-HETE to 15epi-LXA4/B4
Equation: O2 + 15R-HETE → 15epi-LXA4/B4
Location: cytosol
Enzyme or catalyst: ALOX5:ALOX5AP:LTC4S [nuclear envelope], oxidoreductase activity, acting on single donors with incorporation of molecular oxygen, incorporation of two atoms of oxygen (active unit: p-S272-ALOX5:Ca2+:Fe2+) (EC 1.13.11)
Where:
  15epi-LXA4/B4 = any of 15epi-LXA4, 15epi-LXB4
  15epi-LXA4 = 6-epi-lipoxin A4
  15epi-LXB4 = 15-epi-lipoxin B4
Evidence (PubMed): 7568157
Follows, from another pathway: Arachidonate is oxidised to 15R-HETE by Acetyl-PTGS2 (in Synthesis of 15-eicosatetraenoic acid derivatives)

Members (5): Alox12, Alox5, Alox5ap, Hpgd, Ltc4s